Redox homeostasis > enzymatic reactive oxygen scavenging
Gossypium hirsutum, MapMan bin assignment (PLAZA 5.0)

Identifier: 10.2
Parent bin: Redox homeostasis
Child terms with annotated genes: Redox homeostasis > enzymatic reactive oxygen scavenging > superoxide dismutase activities (20); Redox homeostasis > enzymatic reactive oxygen scavenging > catalase (8); Redox homeostasis > enzymatic reactive oxygen scavenging > glutathione peroxidase (16)

Redox homeostasis > enzymatic reactive oxygen scavenging > superoxide dismutase activities (20):
Gohir.A05G086900, Gohir.A05G278100, Gohir.A07G045200, Gohir.A08G176000, Gohir.A09G088700, Gohir.A10G178700, Gohir.A11G234400, Gohir.A13G061700, Gohir.A13G100600, Gohir.A13G166100, Gohir.D05G088150, Gohir.D05G279800, Gohir.D07G049600, Gohir.D08G194800, Gohir.D09G088400, Gohir.D10G185400, Gohir.D11G245400, Gohir.D13G060300, Gohir.D13G104200, Gohir.D13G169000

Redox homeostasis > enzymatic reactive oxygen scavenging > catalase (8):
- Gohir.A01G105000
- Gohir.A05G179100
- Gohir.A07G170956
- Gohir.D07G177666
- Gohir.A02G177300
- Gohir.D03G002600
- Gohir.D05G182300
- Gohir.D01G090200

Redox homeostasis > enzymatic reactive oxygen scavenging > glutathione peroxidase (16):
Gohir.A12G227700, Gohir.D07G037000, Gohir.A09G168600, Gohir.D08G200600, Gohir.D08G083200, Gohir.D08G078300, Gohir.A07G033400, Gohir.D12G230200, Gohir.A08G069600, Gohir.A08G185400, Gohir.A08G074000, Gohir.D09G164460, Gohir.D12G230400, Gohir.A08G182000, Gohir.A12G227900, Gohir.D08G203500
